A KEGG organism pathway
Organism: Burkholderia aenigmatica (Prokaryotes > Bacteria > Betaproteobacteria > Burkholderia)
Projected from a reference pathway through KEGG orthologs, so not all of it need apply to this organism.

## Reaction sequence 1
1) Sulfate <=> Adenylyl sulfate. ATP + Sulfate <=> Diphosphate + Adenylyl sulfate (R00529, EC 2.7.7.4). Catalysed by bifunctional enzyme CysN/CysC: cysN (L3V59_12505); sulfate adenylyltransferase subunit 1: L3V59_14300; sulfate adenylyltransferase subunit 2: cysD (L3V59_12500), cysD (L3V59_14305).
2) Adenylyl sulfate => 3'-Phosphoadenylyl sulfate. ATP + Adenylyl sulfate <=> ADP + 3'-Phosphoadenylyl sulfate (R00509, EC 2.7.1.25). Catalysed by bifunctional enzyme CysN/CysC: cysN.
3) 3'-Phosphoadenylyl sulfate => Sulfite. Thioredoxin + 3'-Phosphoadenylyl sulfate <=> Thioredoxin disulfide + Sulfite + Adenosine 3',5'-bisphosphate (R02021, EC 1.8.4.8). Catalysed by phosphoadenosine phosphosulfate reductase: L3V59_14310.
4) Sulfite <=> Hydrogen sulfide. Hydrogen sulfide + 3 NADP+ + 3 H2O <=> Sulfite + 3 NADPH + 3 H+ (R00858, EC 1.8.1.2). Catalysed by sulfite reductase (NADPH) flavoprotein alpha-component: L3V59_22290; sulfite reductase (NADPH) hemoprotein beta-component: L3V59_14320, L3V59_22170.

## Reaction sequence 2
1) L-Serine => O-Acetyl-L-serine. L-Serine + Acetyl-CoA <=> O-Acetyl-L-serine + CoA (R00586, EC 2.3.1.30). Catalysed by serine O-acetyltransferase: L3V59_32180, cysE (L3V59_11925), L3V59_29595.
2) O-Acetyl-L-serine + Hydrogen sulfide => L-Cysteine. O-Acetyl-L-serine + Hydrogen sulfide <=> L-Cysteine + Acetate (R00897, EC 2.5.1.47). Catalysed by cysteine synthase: L3V59_09715.

## Reaction sequence 3 (genes listed for only part of it)
1) S,S-Dimethyl-beta-propiothetin => 3-(Methylthio)propanoate. Reaction R10333. No gene is listed for this step.
2) 3-(Methylthio)propanoate => 3-(Methylthio)propanoyl-CoA. ATP + 3-(Methylthio)propanoate + CoA <=> AMP + Diphosphate + 3-(Methylthio)propanoyl-CoA (R10820, EC 6.2.1.44). Catalysed by 3-(methylthio)propionyl---CoA ligase: L3V59_10885, L3V59_20290.
3) 3-(Methylthio)propanoyl-CoA => 3-(Methylthio)acryloyl-CoA. 3-(Methylthio)propanoyl-CoA + Acceptor <=> 3-(Methylthio)acryloyl-CoA + Reduced acceptor (R11130, EC 1.3.99.41). Catalysed by 3-(methylsulfanyl)propanoyl-CoA dehydrogenase: L3V59_36405, L3V59_15620.
4) 3-(Methylthio)acryloyl-CoA => Methanethiol + Acetaldehyde. Reaction R10936. No gene is listed for this step.

## Further reactions
O-Succinyl-L-homoserine + Hydrogen sulfide => Succinate + L-Homocysteine. O-Succinyl-L-homoserine + Hydrogen sulfide <=> L-Homocysteine + Succinate (R01288, EC 2.5.1.-). Catalysed by O-succinylhomoserine sulfhydrylase: L3V59_34815.
Hydrogen sulfide => Polysulfide. n Hydrogen sulfide + n Quinone <=> Polysulfide + n Hydroquinone (R10152, EC 1.8.5.4). Catalysed by sulfide:quinone oxidoreductase: L3V59_09885.
Sulfite => Sulfate. Sulfite + Quinone + H2O <=> Sulfate + Hydroquinone (R11487, EC 1.8.5.6). Catalysed by sulfite dehydrogenase (quinone) subunit SoeA: L3V59_18695; sulfite dehydrogenase (quinone) subunit SoeB: L3V59_18700.
Methanethiol => Hydrogen sulfide. Methanethiol + Oxygen + H2O <=> Hydrogen sulfide + Formaldehyde + Hydrogen peroxide (R01851, EC 1.8.3.4). Catalysed by methanethiol oxidase: L3V59_14815.
Thiosulfate => Sulfite. Thiosulfate + Cyanide ion <=> Sulfite + Thiocyanate (R01931, EC 2.8.1.1). Catalysed by thiosulfate/3-mercaptopyruvate sulfurtransferase: L3V59_34340.
L-Homoserine => O-Succinyl-L-homoserine. Succinyl-CoA + L-Homoserine <=> CoA + O-Succinyl-L-homoserine (R01777, EC 2.3.1.46). Catalysed by homoserine O-acetyltransferase/O-succinyltransferase: L3V59_17655.
Alkanesulfonate => Sulfite. Alkanesulfonate + Reduced FMN + Oxygen <=> Aldehyde + FMN + Sulfite + H2O (R07210, EC 1.14.14.5). Catalysed by FMN reductase: msuE (L3V59_38600), L3V59_26860; alkanesulfonate monooxygenase: L3V59_32275, L3V59_40260, L3V59_41450, ssuD (L3V59_08530), L3V59_20090, L3V59_21430.
Dimethyl sulfone => Methanesulfonic acid. Dimethyl sulfone + 2 Reduced FMN + 2 Oxygen <=> Methanesulfonic acid + Formaldehyde + 2 FMN + 2 H2O (R10203, EC 1.14.14.35). Catalysed by dimethylsulfone monooxygenase: sfnG (L3V59_38605).
Methanesulfonic acid => Sulfite. Methanesulfonic acid + Reduced FMN + Oxygen <=> FMN + Sulfite + H2O + Formaldehyde (R10206, EC 1.14.14.34, 1.14.14.5). Catalysed by FMN reductase: msuE, L3V59_26860; alkanesulfonate monooxygenase: L3V59_32275, L3V59_40260, L3V59_41450, ssuD, L3V59_20090, L3V59_21430.

## Other genes on the map
L3V59_16875: sulfate ABC transporter substrate-binding protein [K02048]
L3V59_08720: sulfate ABC transporter substrate-binding protein [K23163]
cysT (L3V59_08725): sulfate ABC transporter permease subunit CysT [K02046]
cysW (L3V59_08730): sulfate ABC transporter permease subunit CysW [K02047]
tauA (L3V59_16565): taurine ABC transporter substrate-binding protein [K15551]
L3V59_16555: ABC transporter permease subunit [K15552]
L3V59_16560: ABC transporter ATP-binding protein [K10831; EC 7.6.2.7]
L3V59_32265: ABC transporter substrate-binding protein [K15553]
L3V59_32790: ABC transporter substrate-binding protein [K15553]
L3V59_38445: aliphatic sulfonate ABC transporter substrate-binding protein [K15553]
L3V59_00235: ABC transporter substrate-binding protein [K15553]
L3V59_40405: aliphatic sulfonate ABC transporter substrate-binding protein [K15553]
L3V59_41725: ABC transporter substrate-binding protein [K15553]
L3V59_42995: ABC transporter substrate-binding protein [K15553]
L3V59_08395: aliphatic sulfonate ABC transporter substrate-binding protein [K15553]
L3V59_18355: sulfonate ABC transporter substrate-binding protein [K15553]
L3V59_18395: ABC transporter substrate-binding protein [K15553]
L3V59_18480: ABC transporter substrate-binding protein [K15553]
L3V59_20060: ABC transporter substrate-binding protein [K15553]
L3V59_20080: ABC transporter substrate-binding protein [K15553]
L3V59_21435: ABC transporter substrate-binding protein [K15553]
L3V59_23270: sulfonate ABC transporter substrate-binding protein [K15553]
L3V59_32255: ABC transporter permease [K15554]
L3V59_32260: ABC transporter permease [K15554]
L3V59_00225: ABC transporter permease [K15554]
L3V59_40400: ABC transporter permease [K15554]
ssuC (L3V59_08535): aliphatic sulfonate ABC transporter permease SsuC [K15554]
L3V59_18385: ABC transporter permease [K15554]
L3V59_18390: ABC transporter permease [K15554]
L3V59_20075: ABC transporter permease subunit [K15554]
L3V59_00230: ABC transporter ATP-binding protein [K15555; EC 7.6.2.14]
L3V59_40395: ABC transporter ATP-binding protein [K15555; EC 7.6.2.14]
L3V59_43010: ABC transporter ATP-binding protein [K15555; EC 7.6.2.14]
L3V59_08540: ATP-binding cassette domain-containing protein [K15555; EC 7.6.2.14]
L3V59_18380: ABC transporter ATP-binding protein [K15555; EC 7.6.2.14]
L3V59_20070: ABC transporter ATP-binding protein [K15555; EC 7.6.2.14]

Name of this pathway: Sulfur metabolism - Burkholderia aenigmatica
KEGG pathway baen00920
Class: Metabolism > Energy metabolism

Sulfur is an essential element for life and the metabolism of organic sulfur compounds plays an important role in the global sulfur cycle. Sulfur occurs in various oxidation states ranging from +6 in sulfate to -2 in sulfide (H2S). Sulfate reduction can occur in both an energy consuming assimilatory pathway and an energy producing dissimilatory pathway. The assimilatory pathway, which is found in a wide range of organisms, produces reduced sulfur compounds for the biosynthesis of S-containing amino acids and does not lead to direct excretion of sulfide. In the dissimilatory pathway, which is restricted to obligatory anaerobic bacterial and archaeal lineages, sulfate (or sulfur) is the terminal electron acceptor of the respiratory chain producing large quantities of inorganic sulfide. Both pathways start from the activation of sulfate by reaction with ATP to form adenylyl sulfate (APS). In the assimilatory pathway APS is converted to 3'-phosphoadenylyl sulfate (PAPS) and then reduced to sulfite, and sulfite is further reduced to sulfide by the assimilatory sulfite reductase. In the dissimilatory pathway APS is directly reduced to sulfite, and sulfite is further reduced to sulfide by the dissimilatory sulfite reductase. The capacity for oxidation of sulfur is quite widespread among bacteria and archaea, comprising phototrophs and chemolithoautotrophs. The SOX (sulfur-oxidation) system is a well-known sulfur oxidation pathway and is found in both photosynthetic and non-photosynthetic sulfur-oxidizing bacteria. Green sulfur bacteria and purple sulfur bacteria carry out anoxygenic photosynthesis with reduced sulfur compounds such as sulfide and elemental sulfur, as well as thiosulfate (in some species with the SOX system), as the electron donor for photoautotrophic growth. In some chemolithoautotrophic sulfur oxidizers (such as Thiobacillus denitrificans), it has been suggested that dissimilatory sulfur reduction enzymes operate in the reverse direction, forming a sulfur oxidation pathway from sulfite to APS and then to sulfate.

## Modules complete in this genome
Cysteine biosynthesis, serine => cysteine (M00021)
Assimilatory sulfate reduction, sulfate => H2S (M00176)
